Hippo signaling pathway - fly - Hippocampus comes (tiger tail seahorse)
KEGG pathway hcq04391
Organism: Hippocampus comes (tiger tail seahorse) (Eukaryotes > Animals > Fishes > other Teleostei)
Genes are placed on KEGG's reference pathway by orthology. The organism may not use every step.
Class: Environmental Information Processing > Signal transduction

Hippo signaling is an evolutionarily conserved signaling pathway that controls organ size during development from flies to humans. The core of the drosophila pathway is a kinase cascade consisting of four proteins including Hippo, Salvador, Warts and Mats. Upon activation by stimuli such as high cell density in cell culture, the Hippo pathway kinase cascade phosphorylates and inhibits the transcriptional co-activator Yorkie, thereby promoting cell apoptosis and restricting organ size overgrowth. When the Hippo pathway is inactivated, Yorkie translocates into the nucleus to bind to transcriptional factors to promote cell growth and proliferation.

## Interactions and regulation (reference wiring, genes placed by orthology)
* fjx1 inhibits dchs2/dchs1b/109530784 [DCHS1_2].
* dchs2/dchs1b/109530784 [DCHS1_2] binds fat4/109518697 [FAT4]/109528947 [FAT4].
* csnk1e activates fat4/109518697 [FAT4]/109528947 [FAT4] by phosphorylation.
* lix1l activates fat4/109518697 [FAT4]/109528947 [FAT4].
* llgl1/llgl2 inhibits prkci.
* prkci indirectly activates rassf4a/rassf2a.
* rassf4a/rassf2a inhibits stk3.
* stk3 activates lats2/lats1 by phosphorylation.
* lats2/lats1 inhibits yap1/109509726 [YAP1] by phosphorylation.
* actb1/109520242 [ACTB_G1] indirectly inhibits lats2/lats1.
* rerea/109531433 [RERE] binds fat4/109518697 [FAT4]/109528947 [FAT4].
* fjx1 activates fat4/109518697 [FAT4]/109528947 [FAT4].
* tp63 activates stk3.
* mapk8a group (mapk8a, mapk8b, mapk9, mapk10) indirectly inhibits lats2/lats1.
* nf2a/nf2b binds wwc1.
* nf2a/nf2b activates sav1.
* wwc1 activates sav1.
* The complex of yap1/109509726 [YAP1] + tead3b group (tead3b, tead1b, tead3a, tead4, 109520757 [TEAD]) induces expression of ccne2/109524515 [CCNE]/109524571 [CCNE], mych/myca/109521513 [MYC], wwc1, fjx1, crb2/109511595 [CRB]/109520469 [CRB] and wnt1.
* crb2/109511595 [CRB]/109520469 [CRB] binds crb2/109511595 [CRB]/109520469 [CRB].
* ajuba/wtip/limd1a inhibits sav1 and lats2/lats1.
* llgl1/llgl2 indirectly inhibits yap1/109509726 [YAP1].
* The complex of tshz2 group (tshz2, tshz3b, tshz1, tshz3a, 109512090 [TSHZ]) + yap1/109509726 [YAP1] induces expression of mych/myca/109521513 [MYC].

## Genes
* wnt1 (109531330): wingless-type MMTV integration site family, member 1 [K03209]
* ppp2r1bb (109526371): serine\/threonine-protein phosphatase 2A 65 kDa regulatory subunit A beta isoform [K03456]
* 109512654: partitioning defective 3 homolog [K04237]
* pard3ab (109529494): partitioning defective 3 homolog isoform X1 [K04237]
* ppp2r2d (109510177): serine\/threonine-protein phosphatase 2A 55 kDa regulatory subunit B delta isoform [K04354]
* ppp2r2ca (109511430): serine\/threonine-protein phosphatase 2A 55 kDa regulatory subunit B gamma isoform-like [K04354]
* 109524360: serine\/threonine-protein phosphatase 2A 55 kDa regulatory subunit B beta isoform isoform X1 [K04354]
* 109525013: serine\/threonine-protein phosphatase 2A 55 kDa regulatory subunit B alpha isoform-like [K04354]
* ppp2r2ba (109529087): serine\/threonine-protein phosphatase 2A 55 kDa regulatory subunit B beta isoform isoform X1 [K04354]
* 109530432: serine\/threonine-protein phosphatase 2A 55 kDa regulatory subunit B alpha isoform [K04354]
* 109521513: myc proto-oncogene protein-like [K04377]
* mych (109521620): transcriptional regulator Myc-2-like [K04377]
* myca (109521839): myc proto-oncogene protein isoform X1 [K04377]
* 109513480: serine\/threonine-protein phosphatase 2A catalytic subunit beta isoform [K04382; EC 3.1.3.16]
* ppp2cab (109515641): serine\/threonine-protein phosphatase 2A catalytic subunit alpha isoform [K04382; EC 3.1.3.16]
* 109515830: serine\/threonine-protein phosphatase 2A catalytic subunit beta isoform-like isoform X1 [K04382; EC 3.1.3.16]
* stk3 (109514570): serine/threonine-protein kinase 3 [K04412]
* mapk8a (109512691): mitogen-activated protein kinase 8-like isoform X1 [K04440; EC 2.7.11.24]
* mapk8b (109513124): mitogen-activated protein kinase 8 isoform X1 [K04440; EC 2.7.11.24]
* mapk9 (109518742): mitogen-activated protein kinase 9-like isoform X1 [K04440; EC 2.7.11.24]
* mapk10 (109523612): mitogen-activated protein kinase 10 isoform X1 [K04440; EC 2.7.11.24]
* smad1 (109511475): mothers against decapentaplegic homolog 1 [K04676]
* rerea (109511745): arginine-glutamic acid dipeptide repeats protein isoform X1 [K05628]
* 109531433: arginine-glutamic acid dipeptide repeats protein-like [K05628]
* actb1 (109511281): actin, cytoplasmic 2 [K05692]
* 109520242: actin, cytoplasmic 1 [K05692]
* prkci (109507350): protein kinase C iota type isoform X1 [K06069; EC 2.7.11.13]
* pals1b (109514679): MAGUK p55 subfamily member 5-A-like [K06091]
* pard6b (109513941): partitioning defective protein 6 [K06093]
* pard6a (109520775): partitioning defective protein 6 [K06093]
* pard6gb (109527992): partitioning defective protein 6 [K06093]
* llgl1 (109520269): lethal(2) giant larvae protein [K06094]
* llgl2 (109524786): lethal(2) giant larvae protein [K06094]
* 109511024: multiple PDZ domain protein [K06095]
* mpdz (109520307): multiple PDZ domain protein [K06095]
* ccne2 (109520991): G1/S-specific cyclin-E2 isoform X1 [K06626]
* 109524515: G1/S-specific cyclin-E1-like [K06626]
* 109524571: G1/S-specific cyclin-E1-like [K06626]
* ywhae1 (109510902): 14-3-3 protein epsilon-like [K06630]
* 109515649: 14-3-3 protein epsilon isoform X1 [K06630]
* lats2 (109522139): serine/threonine-protein kinase LATS2 [K08791; EC 2.7.11.1]
* lats1 (109528312): serine/threonine-protein kinase LATS1 isoform X1 [K08791; EC 2.7.11.1]
* csnk1e (109512392): casein kinase I-like [K08960; EC 2.7.11.1]
* csnk1e (109516400): casein kinase I [K08960; EC 2.7.11.1]
* 109512090: teashirt homolog 1-like [K09236]
* tshz2 (109513444): teashirt homolog 2 [K09236]
* tshz3b (109524533): teashirt homolog 3-like [K09236]
* tshz1 (109529666): teashirt homolog 1 [K09236]
* tshz3a (109530476): teashirt homolog 3-like [K09236]
* tead3b (109507038): transcriptional enhancer factor TEF-5-like [K09448]
* 109520757: transcriptional enhancer factor TEF-1-like isoform X1 [K09448]
* tead1b (109525901): transcriptional enhancer factor TEF-1 isoform X1 [K09448]
* tead3a (109528282): transcriptional enhancer factor TEF-5-like [K09448]
* tead4 (109529897): transcriptional enhancer factor TEF-3 isoform X1 [K09448]
* rassf4a (109516113): Ras association domain-containing protein 2/4 [K09851]
* rassf2a (109526115): Ras association domain-containing protein 2/4 [K09851]
* tp63 (109532327): tumor protein 63 isoform X1 [K10149]
* scrib (109529674): protein scribble [K16175]
* ywhaz (109507077): 14-3-3 protein zeta/delta [K16197]
* 109510288: 14-3-3 protein beta/alpha-1-like [K16197]
* 109514611: 14-3-3 protein zeta-like isoform X1 [K16197]
* ywhaq (109526126): 14-3-3 protein theta [K16197]
* 109528472: 14-3-3 protein beta/alpha-1 [K16197]
* dchs2 (109511445): protocadherin-23 [K16507]
* dchs1b (109516866): protocadherin-16-like [K16507]
* 109530784: protocadherin-16-like [K16507]
* 109518697: LOW QUALITY PROTEIN: protocadherin Fat 3-like [K16669]
* 109528947: uncharacterized protein LOC109528947 [K16669]
* fat4 (109529055): protocadherin Fat 4 [K16669]
* lix1l (109514593): LIX1-like protein [K16673]
* fjx1 (109530505): four-jointed box protein 1 [K16674]
* zdhhc14 (109516074): palmitoyltransferase ZDHHC14/18 [K16675; EC 2.3.1.225]
* zdhhc18a (109525687): palmitoyltransferase ZDHHC14/18 [K16675; EC 2.3.1.225]
* lpp (109532339): lipoma-prefererred partner [K16676]
* crb2 (109510594): protein crumbs homolog 2 [K16681]
* 109511595: protein crumbs homolog 1-like [K16681]
* 109520469: protein crumbs homolog 1-like [K16681]
* ajuba (109508426): LIM domain-containing protein [K16682]
* wtip (109513987): LIM domain-containing protein [K16682]
* limd1a (109517651): LIM domain-containing protein [K16682]
* nf2a (109525352): merlin isoform X1 [K16684]
* nf2b (109532044): merlin-like isoform X1 [K16684]
* wwc1 (109515306): protein KIBRA [K16685]
* sav1 (109517408): scaffold protein salvador [K16686]
* 109509726: transcriptional coactivator YAP1 [K16687]
* yap1 (109526208): transcriptional coactivator YAP1 [K16687]
* dlg5a (109512390): discs large protein 5 [K24050]
* 109518572: discs large protein 5 [K24050]
